Peptidoglycan biosynthesis - Alienimonas californiensis
KEGG pathway acaf00550
Organism: Alienimonas californiensis (Prokaryotes > Bacteria > Planctomycetota > Alienimonas)
Genes are placed on KEGG's reference pathway by orthology. The organism may not use every step.
Class: Metabolism > Glycan biosynthesis and metabolism

Reactions
  UDP-N-acetyl-alpha-D-glucosamine => UDP-N-acetyl-3-(1-carboxyvinyl)-D-glucosamine. Phosphoenolpyruvate + UDP-N-acetyl-alpha-D-glucosamine <=> UDP-N-acetyl-3-(1-carboxyvinyl)-D-glucosamine + Orthophosphate (R00660, EC 2.5.1.7). Catalysed by UDP-N-acetylglucosamine 1-carboxyvinyltransferase: murA (CA12_31700).
  UDP-N-acetyl-3-(1-carboxyvinyl)-D-glucosamine => UDP-N-acetylmuramate. UDP-N-acetylmuramate + NAD+ <=> UDP-N-acetyl-3-(1-carboxyvinyl)-D-glucosamine + NADH + H+ (R03191, EC 1.3.1.98). Catalysed by UDP-N-acetylmuramate dehydrogenase: murB (CA12_24750).
  UDP-N-acetylmuramate => UDP-N-acetylmuramoyl-L-alanine. ATP + UDP-N-acetylmuramate + L-Alanine <=> ADP + Orthophosphate + UDP-N-acetylmuramoyl-L-alanine (R03193, EC 6.3.2.8). Catalysed by UDP-N-acetylmuramate--alanine ligase: murC (CA12_24760).
  UDP-N-acetylmuramoyl-L-alanine => UDP-N-acetylmuramoyl-L-alanyl-D-glutamate. ATP + UDP-N-acetylmuramoyl-L-alanine + D-Glutamate <=> ADP + Orthophosphate + UDP-N-acetylmuramoyl-L-alanyl-D-glutamate (R02783, EC 6.3.2.9). Catalysed by UDP-N-acetylmuramoylalanine--D-glutamate ligase: murD (CA12_09110).
  UDP-N-acetylmuramoyl-L-alanyl-gamma-D-glutamyl-L-lysine + D-Alanyl-D-alanine => UDPMurNAc(oyl-L-Ala-D-gamma-Glu-L-Lys-D-Ala-D-Ala). ATP + UDP-N-acetylmuramoyl-L-alanyl-gamma-D-glutamyl-L-lysine + D-Alanyl-D-alanine <=> ADP + Orthophosphate + UDPMurNAc(oyl-L-Ala-D-gamma-Glu-L-Lys-D-Ala-D-Ala) (R04573, EC 6.3.2.10). Catalysed by UDP-N-acetylmuramoyl-tripeptide--D-alanyl-D-alanine ligase: murF (CA12_21710).
  UDPMurNAc(oyl-L-Ala-D-gamma-Glu-L-Lys-D-Ala-D-Ala) + di-trans,poly-cis-Undecaprenyl phosphate => MurAc(oyl-L-Ala-D-gamma-Glu-L-Lys-D-Ala-D-Ala)-diphospho-undecaprenol. UDPMurNAc(oyl-L-Ala-D-gamma-Glu-L-Lys-D-Ala-D-Ala) + di-trans,poly-cis-Undecaprenyl phosphate <=> UMP + MurAc(oyl-L-Ala-D-gamma-Glu-L-Lys-D-Ala-D-Ala)-diphospho-undecaprenol (R05629, EC 2.7.8.13). Catalysed by phospho-N-acetylmuramoyl-pentapeptide-transferase: mraY (CA12_21720).
  MurAc(oyl-L-Ala-D-gamma-Glu-L-Lys-D-Ala-D-Ala)-diphospho-undecaprenol => Undecaprenyl-diphospho-N-acetylmuramoyl-(N-acetylglucosamine)-L-alanyl-gamma-D-glutamyl-L-lysyl-D-alanyl-D-alanine. MurAc(oyl-L-Ala-D-gamma-Glu-L-Lys-D-Ala-D-Ala)-diphospho-undecaprenol + UDP-N-acetyl-alpha-D-glucosamine <=> Undecaprenyl-diphospho-N-acetylmuramoyl-(N-acetylglucosamine)-L-alanyl-gamma-D-glutamyl-L-lysyl-D-alanyl-D-alanine + UDP (R05662, EC 2.4.1.227). Catalysed by UDP-N-acetylglucosamine--N-acetylmuramyl-(pentapeptide) pyrophosphoryl-undecaprenol N-acetylglucosamine transferase: murG (CA12_21740).
  UDP-N-acetylmuramoyl-L-alanyl-D-glutamate => UDP-N-acetylmuramoyl-L-alanyl-gamma-D-glutamyl-meso-2,6-diaminopimelate. ATP + UDP-N-acetylmuramoyl-L-alanyl-D-glutamate + meso-2,6-Diaminoheptanedioate <=> ADP + Orthophosphate + UDP-N-acetylmuramoyl-L-alanyl-gamma-D-glutamyl-meso-2,6-diaminopimelate (R02788, EC 6.3.2.13). Catalysed by UDP-N-acetylmuramoyl-L-alanyl-D-glutamate--2,6-diaminopimelate ligase: murE (CA12_21700).
  UDP-N-acetylmuramoyl-L-alanyl-gamma-D-glutamyl-meso-2,6-diaminopimelate + D-Alanyl-D-alanine => UDP-N-acetylmuramoyl-L-alanyl-D-glutamyl-6-carboxy-L-lysyl-D-alanyl-D-alanine. ATP + UDP-N-acetylmuramoyl-L-alanyl-gamma-D-glutamyl-meso-2,6-diaminopimelate + D-Alanyl-D-alanine <=> ADP + Orthophosphate + UDP-N-acetylmuramoyl-L-alanyl-D-glutamyl-6-carboxy-L-lysyl-D-alanyl-D-alanine (R04617, EC 6.3.2.10). Catalysed by UDP-N-acetylmuramoyl-tripeptide--D-alanyl-D-alanine ligase: murF.
  UDP-N-acetylmuramoyl-L-alanyl-D-glutamyl-6-carboxy-L-lysyl-D-alanyl-D-alanine + di-trans,poly-cis-Undecaprenyl phosphate => Undecaprenyl-diphospho-N-acetylmuramoyl-L-alanyl-D-glutamyl-meso-2,6-diaminopimeloyl-D-alanyl-D-alanine. UDP-N-acetylmuramoyl-L-alanyl-D-glutamyl-6-carboxy-L-lysyl-D-alanyl-D-alanine + di-trans,poly-cis-Undecaprenyl phosphate <=> UMP + Undecaprenyl-diphospho-N-acetylmuramoyl-L-alanyl-D-glutamyl-meso-2,6-diaminopimeloyl-D-alanyl-D-alanine (R05630, EC 2.7.8.13). Catalysed by phospho-N-acetylmuramoyl-pentapeptide-transferase: mraY.
  Undecaprenyl-diphospho-N-acetylmuramoyl-L-alanyl-D-glutamyl-meso-2,6-diaminopimeloyl-D-alanyl-D-alanine => Undecaprenyl-diphospho-N-acetylmuramoyl-(N-acetylglucosamine)-L-alanyl-D-glutamyl-meso-2,6-diaminopimeloyl-D-alanyl-D-alanine. Undecaprenyl-diphospho-N-acetylmuramoyl-L-alanyl-D-glutamyl-meso-2,6-diaminopimeloyl-D-alanyl-D-alanine + UDP-N-acetyl-alpha-D-glucosamine <=> Undecaprenyl-diphospho-N-acetylmuramoyl-(N-acetylglucosamine)-L-alanyl-D-glutamyl-meso-2,6-diaminopimeloyl-D-alanyl-D-alanine + UDP (R05032, EC 2.4.1.227). Catalysed by UDP-N-acetylglucosamine--N-acetylmuramyl-(pentapeptide) pyrophosphoryl-undecaprenol N-acetylglucosamine transferase: murG.
  UDP-N-acetyl-3-(1-carboxyvinyl)-D-glucosamine => UDP-N-acetylmuramate. UDP-N-acetylmuramate + NADP+ <=> UDP-N-acetyl-3-(1-carboxyvinyl)-D-glucosamine + NADPH + H+ (R03192, EC 1.3.1.98). Catalysed by UDP-N-acetylmuramate dehydrogenase: murB.
  D-Alanine <=> D-Alanyl-D-alanine. ATP + 2 D-Alanine <=> ADP + Orthophosphate + D-Alanyl-D-alanine (R01150, EC 6.3.2.4). Catalysed by D-alanine-D-alanine ligase: ddl (CA12_24740).
  di-trans,poly-cis-Undecaprenol => di-trans,poly-cis-Undecaprenyl phosphate. ATP + di-trans,poly-cis-Undecaprenol <=> ADP + di-trans,poly-cis-Undecaprenyl phosphate (R05626, EC 2.7.1.66). Catalysed by undecaprenol kinase: dgkA (CA12_04470).
  trans,trans-Farnesyl diphosphate => di-trans,poly-cis-Undecaprenyl diphosphate. trans,trans-Farnesyl diphosphate + 8 Isopentenyl diphosphate <=> di-trans,poly-cis-Undecaprenyl diphosphate + 8 Diphosphate (R06447, EC 2.5.1.31). Catalysed by undecaprenyl diphosphate synthase: CA12_17270.
  di-trans,poly-cis-Undecaprenyl diphosphate => di-trans,poly-cis-Undecaprenyl phosphate. di-trans,poly-cis-Undecaprenyl diphosphate + H2O <=> di-trans,poly-cis-Undecaprenyl phosphate + Orthophosphate (R05627, EC 3.6.1.27). Catalysed by undecaprenyl-diphosphatase: uppP (CA12_34360); undecaprenyl-diphosphatase: CA12_04760.

Other genes on the map
  spoVD (CA12_30010): Stage V sporulation protein D [K05515; EC 3.4.16.4]
  ftsI (CA12_32640): Peptidoglycan D,D-transpeptidase FtsI [K03587; EC 3.4.16.4]
